L-ascorbate biosynthesis in Micromonospora avicenniae

Class: Cofactor biosynthesis. Proteins placed by automatic annotation (unreviewed entries).

Other members. Genes: SAMN05444858_107265 (A0A1N6ZBL8)
